A KEGG organism pathway
Organism: Candidatus Cytomitobacter indipagum (Prokaryotes > Bacteria > Alphaproteobacteria > Cytomitobacter)
The steps and any description are KEGG's general ones. This genome's genes are matched to them by orthology.
Only part of this genome's gene assignments is listed here.

Reactions
  Apo-[acyl-carrier protein] => Acyl-carrier protein. CoA + Apo-[acyl-carrier protein] <=> Adenosine 3',5'-bisphosphate + Acyl-carrier protein (R01625, EC 2.7.8.7). Catalysed by holo-[acyl-carrier protein] synthase: acpS (FZC35_01815).

This pathway is Mycolic acid biosynthesis - Candidatus Cytomitobacter indipagum.
KEGG pathway cip00074
Class: Metabolism > Lipid metabolism
